# DNA damage response > DNA repair polymerase activities > DNA polymerase theta (TEB)

Organism: Asparagus officinalis
Source: MapMan bin assignment (PLAZA 5.0)

Genes assigned to this bin (1):
- evm.TU.AsparagusV1_01.1613.V1.1

Identifier: 14.2.2
Parent bin: DNA damage response > DNA repair polymerase activities
